Disease: combined oxidative phosphorylation deficiency 2
Species: Mus musculus
Database: Rat Genome Database disease ontology annotations
Description: A combined oxidative phosphorylation deficiency that has material basis in homozygous or compound heterozygous mutation in the MRPS16 gene on chromosome 10q22.2.
Identifier: DOID:0111483
Synonyms: agenesis of corpus callosum with dysmorphism and fatal lactic acidosis; COMBINED OXIDATIVE PHOSPHORYLATION DEFECT TYPE 2; COXPD2; MRPS16-RELATED CONDITION
Parent terms: is a autosomal recessive disease; is a combined oxidative phosphorylation deficiency; is a lactic acidosis; is a Agenesis of Corpus Callosum; is a Craniofacial Abnormalities
Evidence codes: ISO sequence orthology

Genes annotated directly (1):
- Mrps16 (mitochondrial ribosomal protein S16): ISO from CTD; ISO from OMIM
